Peptidyl-diphthamide biosynthesis in Tricholaema leucomelas

Class: Protein modification. Proteins placed by automatic annotation (unreviewed entries).

Member: diphthine--ammonia ligase (EC 6.3.1.14). Genes: Dph6 (TRILEU_R14816, A0A852IR73)
  diphthine-[translation elongation factor 2] + NH4(+) + ATP = diphthamide-[translation elongation factor 2] + AMP + diphosphate + H(+) [RHEA:19753]
Member: 2-(3-amino-3-carboxypropyl)histidine synthase (EC 2.5.1.108). Genes: Dph1 (TRILEU_R06212, A0A852ITJ9)
  L-histidyl-[translation elongation factor 2] + S-adenosyl-L-methionine = 2-[(3S)-amino-3-carboxypropyl]-L-histidyl-[translation elongation factor 2] + S-methyl-5'-thioadenosine + H(+) [RHEA:36783]
Member: diphthine methyl ester synthase (EC 2.1.1.314). Genes: Dph5 (TRILEU_R06798, A0A852JEV9)
  2-[(3S)-amino-3-carboxypropyl]-L-histidyl-[translation elongation factor 2] + 4 S-adenosyl-L-methionine = diphthine methyl ester-[translation elongation factor 2] + 4 S-adenosyl-L-homocysteine + 3 H(+) [RHEA:42652]
Other members. Genes: Dph2 (TRILEU_R06054, A0A852IUB1)
